Ammonia assimilation cycle

Organism: Digitaria exilis
Source: Plant Reactome R-DEX-1119443; GO: ammonia assimilation cycle (GO:0019676)

Inferred computationally, by protein orthology, from the curated rice pathway; names of forms and residue numbers follow that pathway's proteins.

Part of: Inorganic nutrients metabolism

Steps, following the curated links (steps without a link are placed after those that make their inputs):

1. Formation of L-Gln from L-Glu in plastid
ATP + L-Glu + NH3 => ADP + L-Gln + Pi
Takes place in: plastid stroma
Enzyme or catalyst: Homologues of glutamate-ammonia ligase, glutamine synthetase activity (EC 6.3.1.2)
Where:
  L-Glu = L-glutamate(1-)
  L-Gln = L-glutamine zwitterion
  Homologues of glutamate-ammonia ligase = any of Dexi7A01G0021660, Dexi7B01G0022340
Next: step 2, step 3

2. Conversion of L-Gln to L-Glu catalyzed by NADH-GOGAT
NADH + H+ + 2OG + L-Gln => NAD+ + L-Glu
Takes place in: plastid stroma
Enzyme or catalyst: Dexi5B01G0023770 [chloroplast stroma], glutamate synthase (NADH) activity (EC 1.4.1.14)
Where:
  2OG = 2-oxoglutarate(2-)

3. Conversion of L-Gln to L-Glu catalyzed by Fd-GOGAT
2OG + a reduced ferredoxin + L-Gln => an oxidized ferredoxin + L-Glu
Takes place in: plastid stroma
Enzyme or catalyst: Homologues of glutamate synthase (ferredoxin) [chloroplast stroma], glutamate synthase (ferredoxin) activity (EC 1.4.7.1)
Where:
  Homologues of glutamate synthase (ferredoxin) = any of Dexi2B01G0034420, Dexi2A01G0035690

4. Formation of L-Gln from L-Glu in cytosol
NH3 + ATP + L-Glu => ADP + L-Gln + Pi
Takes place in: cytosol
Enzyme or catalyst: Homologues of glutamate-ammonia ligase, glutamine synthetase activity (EC 6.3.1.2)
Leads on, in another pathway, to: L-glutamine+2-oxaloglutarate+ 2 reduced ferredoxins->2 L-glutamate+2 oxidized ferredoxins (in Glutamate biosynthesis V); glutamate synthesis (NADH dependent) plastidic (in Glutamate biosynthesis IV)

Members (7): Dexi2A01G0035690, Dexi2B01G0034420, Dexi5B01G0023770, Dexi7A01G0021660, Dexi7B01G0022340, Dexi9A01G0011370, Dexi9B01G0010910